EMBL GEMs Syntrophorhabdus aromaticivorans UI: Cofactor and Prosthetic Group Biosynthesis
Organism: Syntrophorhabdus aromaticivorans UI
112 reactions and 99 genes.
The model file names no subsystems; reactions are grouped by the subsystem or pathway that their identifiers have in BiGG, VMH, KEGG or MetaCyc, so a group may be only a fragment of its pathway.

1. 4-aminobenzoate synthase, EC 4.1.3.38
   4-amino-4-deoxychorismate → 4-Aminobenzoate + H+ + Pyruvate  (cytosol)
   Genes: WP_051408979.1

2. Dihydropteroate synthase, EC 2.5.1.15
   4-Aminobenzoate + 6-hydroxymethyl-dihydropterin pyrophosphate → Dihydropteroate + Diphosphate  (cytosol)
   Genes: WP_038002319.1

3. Dihydrofolate synthase, EC 6.3.2.17
   ATP + Dihydropteroate + L-Glutamate → ADP + 7,8-Dihydrofolate + H+ + Phosphate  (cytosol)
   Genes: WP_028895299.1 or WP_038002319.1

4. Dihydrofolate reductase, EC 1.5.1.3
   7,8-Dihydrofolate + H+ + NADPH ⇌ NADP+ + 5,6,7,8-Tetrahydrofolate  (cytosol)

5. 1-deoxy-D-xylulose 5-phosphate synthase, EC 2.2.1.7
   Glyceraldehyde 3-phosphate + H+ + Pyruvate → CO2 + 1-deoxy-D-xylulose 5-phosphate  (cytosol)
   Genes: WP_028894369.1

6. 1-deoxy-D-xylulose reductoisomerase, EC 1.1.1.267
   1-deoxy-D-xylulose 5-phosphate + H+ + NADPH → 2-C-methyl-D-erythritol 4-phosphate + NADP+  (cytosol)
   Genes: WP_028895825.1

7. 2-C-methyl-D-erythritol 4-phosphate cytidylyltransferase, EC 2.7.7.60
   2-C-methyl-D-erythritol 4-phosphate + CTP + H+ → 4-(cytidine 5'-diphospho)-2-C-methyl-D-erythritol + Diphosphate  (cytosol)
   Genes: WP_028894088.1

8. 4-(cytidine 5'-diphospho)-2-C-methyl-D-erythritol kinase, EC 2.7.1.148
   4-(cytidine 5'-diphospho)-2-C-methyl-D-erythritol + ATP → 2-phospho-4-(cytidine 5'-diphospho)-2-C-methyl-D-erythritol + ADP + H+  (cytosol)
   Genes: WP_051408884.1

9. 2-C-methyl-D-erythritol 2,4-cyclodiphosphate synthase, EC 4.6.1.12
   2-phospho-4-(cytidine 5'-diphospho)-2-C-methyl-D-erythritol → 2-C-methyl-D-erythritol 2,4-cyclodiphosphate + CMP  (cytosol)
   Genes: WP_028894087.1

10. 2C-methyl-D-erythritol 2,4 cyclodiphosphate dehydratase
   2-C-methyl-D-erythritol 2,4-cyclodiphosphate + NADH → 1-hydroxy-2-methyl-2-(E)-butenyl 4-diphosphate + H2O + NAD+  (cytosol)
   Genes: WP_028893571.1

11. 1-hydroxy-2-methyl-2-(E)-butenyl 4-diphosphate reductase (dmpp), EC 1.17.1.2
   H+ + 1-hydroxy-2-methyl-2-(E)-butenyl 4-diphosphate + NADH → Dimethylallyl diphosphate + H2O + NAD+  (cytosol)
   Genes: WP_028895248.1 or WP_038002542.1

12. Dimethylallyltranstransferase, EC 2.5.1.1
   Dimethylallyl diphosphate + Isopentenyl diphosphate → Geranyl diphosphate + Diphosphate  (cytosol)
   Genes: WP_028894438.1 or WP_051409009.1

13. Geranyltranstransferase, EC 2.5.1.10
   Geranyl diphosphate + Isopentenyl diphosphate → Farnesyl diphosphate + Diphosphate  (cytosol)
   Genes: WP_028894163.1 or WP_028894438.1 or WP_051409009.1

14. Octaprenyl pyrophosphate synthase, EC 2.5.1.90
   Farnesyl diphosphate + 5 Isopentenyl diphosphate → All-trans-Octaprenyl diphosphate + 5 Diphosphate  (cytosol)
   Genes: WP_028894438.1

15. 1,4-dihydroxy-2-naphthoate octaprenyltransferase, EC 2.5.1.74
   1,4-Dihydroxy-2-naphthoate + H+ + All-trans-Octaprenyl diphosphate → 2-Demethylmenaquinol 8 + CO2 + Diphosphate  (cytosol)
   Genes: WP_051409070.1

16. S-adenosylmethione:2-demthylmenaquinole methyltransferase (menaquinone 8), EC 2.1.1.163
   2-Demethylmenaquinol 8 + S-Adenosyl-L-methionine → S-Adenosyl-L-homocysteine + H+ + Menaquinol 8  (cytosol)
   Genes: WP_028893486.1 or WP_051409047.1 or WP_051409071.1

17. Hydroxybenzoate octaprenyltransferase, EC 2.5.1.39
   4-Hydroxybenzoate + All-trans-Octaprenyl diphosphate → 3-Octaprenyl-4-hydroxybenzoate + Diphosphate  (cytosol)

18. Octaprenyl-hydroxybenzoate decarboxylase, EC 4.1.1.98
   3-Octaprenyl-4-hydroxybenzoate + H+ → 2-Octaprenylphenol + CO2  (cytosol)
   Genes: WP_028895417.1 or WP_084218819.1 or (WP_028895417.1 and WP_084218819.1)

19. 2-Octaprenylphenol hydroxylase
   2-Octaprenylphenol + 0.5 O2 → 2-Octaprenyl-6-hydroxyphenol  (cytosol)
   Genes: WP_028893397.1

20. Undecaprenyl diphosphate synthase, EC 2.5.1, 2.5.1.31, 2.5.1.
   Farnesyl diphosphate + 8 Isopentenyl diphosphate → 8 Diphosphate + Undecaprenyl diphosphate  (cytosol)
   Genes: WP_028895826.1

21. Isopentenyl-diphosphate D-isomerase, EC 5.3.3.2
   Isopentenyl diphosphate ⇌ Dimethylallyl diphosphate  (cytosol)
   Genes: WP_038002289.1

22. 1-hydroxy-2-methyl-2-(E)-butenyl 4-diphosphate reductase (ipdp), EC 1.17.1.2
   H+ + 1-hydroxy-2-methyl-2-(E)-butenyl 4-diphosphate + NADH → H2O + Isopentenyl diphosphate + NAD+  (cytosol)
   Genes: WP_028895248.1 or WP_038002542.1

23. Pyridoxine 5'-phosphate synthase
   1-deoxy-D-xylulose 5-phosphate + NAD+ + O-Phospho-4-hydroxy-L-threonine → CO2 + H+ + 2 H2O + NADH + Pyridoxine 5'-phosphate + Phosphate  (cytosol)
   Genes: WP_028894079.1 or (WP_028894039.1 and WP_028894079.1)

24. Pyridoxine 5'-phosphate oxidase, EC 1.4.3.5
   O2 + Pyridoxine 5'-phosphate → Hydrogen peroxide + Pyridoxal 5'-phosphate  (cytosol)
   Genes: WP_028894041.1

25. D-alanine transaminase
   D-Alanine + Pyridoxal 5'-phosphate → Pyridoxamine 5'-phosphate + Pyruvate  (cytosol)

26. Pyridoxamine 5'-phosphate oxidase, EC 1.4.3.5
   H2O + O2 + Pyridoxamine 5'-phosphate → Hydrogen peroxide + Ammonium + Pyridoxal 5'-phosphate  (cytosol)
   Genes: WP_028894041.1

27. Thiazole phosphate synthesis
   ATP + L-Cysteine + 1-deoxy-D-xylulose 5-phosphate + L-Tyrosine → 4-Methyl-5-(2-phosphoethyl)-thiazole + L-Alanine + AMP + CO2 + H+ + H2O + Diphosphate + 4-Hydroxy-benzyl alcohol  (cytosol)
   Genes: WP_028895043.1 or (WP_028895821.1 and WP_084218922.1)

28. Thiamine-phosphate diphosphorylase, EC 2.5.1.3
   2-Methyl-4-amino-5-hydroxymethylpyrimidine diphosphate + 4-Methyl-5-(2-phosphoethyl)-thiazole + H+ → Diphosphate + Thiamin monophosphate  (cytosol)

29. Thiamine-phosphate kinase, EC 2.7.4.16
   ATP + Thiamin monophosphate → ADP + Thiamine diphosphate  (cytosol)
   Genes: WP_028893699.1

30. 4-amino-2-methyl-5-phosphomethylpyrimidine synthetase
   5-amino-1-(5-phospho-D-ribosyl)imidazole + H2O + NAD+ → 4-Amino-2-methyl-5-phosphomethylpyrimidine + 2 Formate + 3 H+ + NADH  (cytosol)
   Genes: WP_028893917.1

31. Phosphomethylpyrimidine kinase, EC 2.7.4.7
   4-Amino-2-methyl-5-phosphomethylpyrimidine + ATP → 2-Methyl-4-amino-5-hydroxymethylpyrimidine diphosphate + ADP  (cytosol)
   Genes: WP_028893918.1

32. Aspartate 1-decarboxylase, EC 4.1.1.15
   L-Aspartate + H+ → Beta-Alanine + CO2  (cytosol)
   Genes: WP_028895834.1

33. Pantothenate synthase, EC 6.3.2.1
   Beta-Alanine + ATP + (R)-Pantoate → AMP + H+ + (R)-Pantothenate + Diphosphate  (cytosol)
   Genes: WP_028895833.1

34. Pantothenate kinase, EC 2.7.1.33
   ATP + (R)-Pantothenate → D-4'-Phosphopantothenate + ADP + H+  (cytosol)
   Genes: WP_028894302.1

35. L-aspartate oxidase
   L-Aspartate + Ubiquinone-8 → H+ + Iminoaspartate + Ubiquinol-8  (cytosol)
   Genes: WP_028893906.1

36. Quinolinate synthase, EC 2.5.1.72
   Dihydroxyacetone phosphate + Iminoaspartate → 2 H2O + Phosphate + Quinolinate  (cytosol)
   Genes: WP_051409369.1

37. Nicotinate-nucleotide diphosphorylase (carboxylating), EC 2.4.2.19
   2 H+ + 5-Phospho-alpha-D-ribose 1-diphosphate + Quinolinate → CO2 + Nicotinate D-ribonucleotide + Diphosphate  (cytosol)
   Genes: WP_051408928.1

38. L-aspartate oxidase
   L-Aspartate + Menaquinone 8 → H+ + Iminoaspartate + Menaquinol 8  (cytosol)
   Genes: WP_028893906.1

39. L-aspartate oxidase, EC 1.5.99
   L-Aspartate + Fumarate → H+ + Iminoaspartate + Succinate  (cytosol)
   Genes: WP_028893906.1

40. L-aspartate oxidase, EC 1.4.3.16
   L-Aspartate + O2 → H+ + Hydrogen peroxide + Iminoaspartate  (cytosol)
   Genes: WP_028893906.1

41. Biotin synthase, EC 2.8.1.6
   Dethiobiotin + 2 Sulfur ⇌ Biotin + Hydrogen sulfide  (cytosol)
   Genes: WP_051409168.1

42. Cyclic pyranopterin monophosphate synthase, EC 4.1.99.18
   GTP + H2O → Cyclic pyranopterin monophosphate + Diphosphate  (cytosol)
   Genes: WP_028893558.1 and WP_028895590.1

43. Molybdopterin synthase
   Cyclic pyranopterin monophosphate + Cu2+ + 2 MoaD Protein with thiocarboxylate → 5 H+ + 2 MoaD Protein with carboxylate + Molybdopterin  (cytosol)

44. Molybdopterin synthase sulfurylase
   ATP + H+ + MoaD Protein with carboxylate → MoaD Protein with bound AMP + Diphosphate  (cytosol)
   Genes: WP_028894585.1

45. MoaD sulfuration (nadh, assumed)
   IscS with bound sulfur + MoaD Protein with bound AMP + NADH → AMP + IscS sulfur acceptor protein + MoaD Protein with thiocarboxylate + NAD+  (cytosol)
   Genes: (WP_028893928.1 and WP_028894586.1) or (WP_028894586.1 and WP_028895311.1)

46. ISC Cysteine desulfuration
   L-Cysteine + IscS sulfur acceptor protein → L-Alanine + IscS with bound sulfur  (cytosol)
   Genes: WP_028893524.1 or WP_028893928.1 or WP_028895311.1

47. ISC [2Fe-2S] regeneration
   [2Fe-1S] desulfurated iron-sulfur cluster + IscS with bound sulfur + IscU scaffold protein → 4 H+ + IscS sulfur acceptor protein + IscU with bound [2Fe-2S] cluster  (cytosol)
   Genes: (WP_028893524.1 and WP_051408853.1) or (WP_028893928.1 and WP_028895312.1) or (WP_028895311.1 and WP_028895312.1)

48. ISC [2Fe-2S] Synthesis II
   FADH2 + 2 Fe2+ + 2 IscS with bound sulfur + IscU with bound [2Fe-2S] cluster → FAD + 6 H+ + 2 IscS sulfur acceptor protein + IscU with two bound [2Fe-2S] clusters  (cytosol)
   Genes: (WP_028893928.1 and WP_028895312.1) or (WP_028895311.1 and WP_028895312.1)

49. ISC [4Fe-4S] Reduction
   FADH2 + 2 H+ + IscU with two bound [2Fe-2S] clusters → FAD + IscU with bound [4Fe-4S] cluster  (cytosol)
   Genes: WP_051408853.1 or (WP_028893928.1 and WP_028895312.1) or (WP_028895311.1 and WP_028895312.1)

50. ISC [4Fe-4S] Transfer
   4 H+ + IscU with bound [4Fe-4S] cluster → [4Fe-4S] iron-sulfur cluster + IscU scaffold protein  (cytosol)
   Genes: (WP_028893928.1 and WP_028895312.1) or (WP_028895311.1 and WP_028895312.1)

51. Iron-sulfur cluster damage (peroxide, spontaneous)
   2 [4Fe-4S] iron-sulfur cluster + 2 H+ + Hydrogen peroxide → 2 [3Fe-4S] damaged iron-sulfur cluster + 2 Fe3+ + 2 H2O  (cytosol)
   Genes: none (spontaneous)

52. Iron-sulfur cluster repair
   [3Fe-4S] damaged iron-sulfur cluster + Fe2+ → [4Fe-4S] iron-sulfur cluster  (cytosol)

53. Lipoate synthase
   [4Fe-4S] iron-sulfur cluster + 2 S-Adenosyl-L-methionine + H+ + NAD+ + Octanoate (protein bound) → [2Fe-2S] iron-sulfur cluster + 2 5'-Deoxyadenosine + 2 Fe2+ + Lipoate (protein bound) + 2 L-Methionine + NADH  (cytosol)

54. Biotin synthase
   [2Fe-2S] iron-sulfur cluster + S-Adenosyl-L-methionine + Dethiobiotin → [2Fe-1S] desulfurated iron-sulfur cluster + Biotin + 5'-Deoxyadenosine + H+ + L-Methionine  (cytosol)
   Genes: WP_028893705.1

55. 5'-deoxyadenosine nuclosidase
   5'-Deoxyadenosine + H2O → 5'-deoxyribose + Adenine  (cytosol)

56. Ferrochelatase, EC 4.99.1.1
   Fe2+ + Protoporphyrin → 2 H+ + Protoheme  (cytosol)

57. Sirohydrochlorin ferrochelatase, EC 4.99.1.4
   Fe2+ + Sirohydrochlorin → 3 H+ + Siroheme  (cytosol)
   Genes: WP_051409187.1

58. ISC [2Fe-2S] Transfer
   4 H+ + IscU with bound [2Fe-2S] cluster → [2Fe-2S] iron-sulfur cluster + IscU scaffold protein  (cytosol)
   Genes: (WP_028893928.1 and WP_028895312.1) or (WP_028895311.1 and WP_028895312.1)

59. Molybdopterin adenylyltransferase, EC 2.7.7.75
   ATP + H+ + Molybdopterin → Adenylated molybdopterin + Diphosphate  (cytosol)
   Genes: WP_028893560.1

60. Bis-molybdenum cofactor synthase
   Molybdenum cofactor + Adenylated molybdopterin → AMP + Bis-molybdenum cofactor + Cu2+  (cytosol)
   Genes: WP_028893555.1 or WP_051408780.1 or WP_051408830.1 or WP_084218834.1

61. Bis-molybdopterin guanine dinucleotide synthase (single GDP)
   Bis-molybdenum cofactor + GTP + H+ → Bis-molybdopterin mono-guanine dinucleotide + Diphosphate  (cytosol)
   Genes: WP_028893806.1 or WP_038003950.1

62. Bis-molybdopterin guanine dinucleotide synthase
   Bis-molybdopterin mono-guanine dinucleotide + GTP + H+ → Bis-molybdopterin guanine dinucleotide + Diphosphate  (cytosol)
   Genes: WP_028893806.1 or WP_038003950.1

63. Molybdenum cofactor synthase
   2 H+ + Molybdate + Adenylated molybdopterin → AMP + Cu2+ + H2O + Molybdenum cofactor  (cytosol)
   Genes: WP_028893555.1 or WP_051408780.1 or WP_051408830.1 or WP_084218834.1

64. 3,4-Dihydroxy-2-butanone-4-phosphate synthase, EC 4.1.99.12
   D-Ribulose 5-phosphate → 3,4-dihydroxy-2-butanone 4-phosphate + Formate + H+  (cytosol)
   Genes: WP_028894031.1

65. Riboflavin synthase, EC 2.5.1.78
   4-(1-D-Ribitylamino)-5-aminouracil + 3,4-dihydroxy-2-butanone 4-phosphate → 6,7-Dimethyl-8-(1-D-ribityl)lumazine + 2 H2O + Phosphate  (cytosol)
   Genes: WP_028894032.1 or (WP_028894030.1 and WP_028894032.1)

66. Riboflavin synthase, EC 2.5.1.9
   2 6,7-Dimethyl-8-(1-D-ribityl)lumazine → 4-(1-D-Ribitylamino)-5-aminouracil + Riboflavin  (cytosol)
   Genes: WP_028894030.1 or (WP_028894030.1 and WP_028894032.1)

67. Riboflavin kinase, EC 2.7.1.26
   ATP + Riboflavin → ADP + FMN + H+  (cytosol)
   Genes: WP_028895747.1

68. FMN adenylyltransferase, EC 2.7.7.2
   ATP + FMN + H+ → FAD + Diphosphate  (cytosol)
   Genes: WP_028895747.1

69. FMN reductase, EC 1.5.1.42
   FMN + H+ + NADH → Reduced FMN + NAD+  (cytosol)
   Genes: WP_051409240.1

70. Erythrose 4-phosphate dehydrogenase, EC 1.2.1.72
   D-Erythrose 4-phosphate + H2O + NAD+ ⇌ 4-Phospho-D-erythronate + 2 H+ + NADH  (cytosol)
   Genes: WP_028895408.1

71. Erythronate 4-phosphate (4per) dehydrogenase, EC 1.1.1.290
   4-Phospho-D-erythronate + NAD+ ⇌ H+ + NADH + 2-Oxo-3-hydroxy-4-phosphobutanoate  (cytosol)
   Genes: WP_028894392.1

72. O-Phospho-4-hydroxy-L-threonine:2-oxoglutarate aminotransferase, EC 2.6.1.52
   L-Glutamate + 2-Oxo-3-hydroxy-4-phosphobutanoate ⇌ 2-Oxoglutarate + O-Phospho-4-hydroxy-L-threonine  (cytosol)

73. 4-Hydroxy-L-threonine synthase, EC 4.2.3.1
   H2O + O-Phospho-4-hydroxy-L-threonine → 4-Hydroxy-L-threonine + Phosphate  (cytosol)
   Genes: WP_051409265.1

74. 4-Hydroxy-L-threonine kinase, EC 2.7.1
   4-Hydroxy-L-threonine + ATP → ADP + H+ + O-Phospho-4-hydroxy-L-threonine  (cytosol)

75. GDP diphosphokinase, EC 2.7.6.5
   ATP + GDP → AMP + H+ + Guanosine 3',5'-bis(diphosphate)  (cytosol)
   Genes: WP_028894104.1 or WP_028895594.1

76. Guanosine-3',5'-bis(diphosphate) 3'-diphosphatase, EC 3.1.7.2
   H2O + Guanosine 3',5'-bis(diphosphate) → GDP + Diphosphate  (cytosol)
   Genes: WP_028893791.1 or WP_028895594.1

77. GTP cyclohydrolase I, EC 3.5.4.16
   GTP + H2O → 2-Amino-4-hydroxy-6-(erythro-1,2,3-trihydroxypropyl)dihydropteridine triphosphate + Formate + H+  (cytosol)
   Genes: WP_028895838.1 or WP_051409355.1

78. Dihydroneopterin triphosphate pyrophosphatase, EC 3.6.1.67
   2-Amino-4-hydroxy-6-(erythro-1,2,3-trihydroxypropyl)dihydropteridine triphosphate + H2O → Dihydroneopterin monophosphate + H+ + Diphosphate  (cytosol)
   Genes: WP_028893253.1

79. Dihydroneopterin monophosphate dephosphorylase, EC 3.6.1.-
   Dihydroneopterin monophosphate + H2O → Dihydroneopterin + Phosphate  (cytosol)
   Genes: WP_028894714.1

80. Dihydroneopterin aldolase reversible, EC 4.1.2.25
   Dihydroneopterin ⇌ 6-hydroxymethyl dihydropterin + Glycolaldehyde  (cytosol)
   Genes: WP_028893580.1

81. 6-hydroxymethyl-dihydropterin pyrophosphokinase, EC 2.7.6.3
   6-hydroxymethyl dihydropterin + ATP → 6-hydroxymethyl-dihydropterin pyrophosphate + AMP + H+  (cytosol)
   Genes: WP_051409102.1

82. GTP cyclohydrolase II (25drapp), EC 3.5.4.25
   GTP + 3 H2O → 2,5-Diamino-6-(ribosylamino)-4-(3H)-pyrimidinone 5'-phosphate + Formate + 2 H+ + Diphosphate  (cytosol)
   Genes: WP_028894031.1

83. Diaminohydroxyphosphoribosylaminopryrimidine deaminase (25drapp), EC 3.5.4.26
   2,5-Diamino-6-(ribosylamino)-4-(3H)-pyrimidinone 5'-phosphate + H+ + H2O → 5-Amino-6-(5'-phosphoribosylamino)uracil + Ammonium  (cytosol)
   Genes: WP_038002315.1

84. 5-amino-6-(5-phosphoribosylamino)uracil reductase, EC 1.1.1.193
   5-Amino-6-(5'-phosphoribosylamino)uracil + H+ + NADPH → 5-Amino-6-(5'-phosphoribitylamino)uracil + NADP+  (cytosol)
   Genes: WP_038002315.1

85. Pyrimidine phosphatase, EC 3.1.3.-
   5-Amino-6-(5'-phosphoribitylamino)uracil + H2O → 4-(1-D-Ribitylamino)-5-aminouracil + Phosphate  (cytosol)

86. GTP diphosphokinase, EC 2.7.6.5
   ATP + GTP → AMP + Guanosine 3'-diphosphate 5'-triphosphate + H+  (cytosol)
   Genes: WP_028894104.1 or WP_028895594.1

87. Guanosine 3'-diphosphate 5'-triphosphate 3'-diphosphatase, EC 3.1.7.2
   Guanosine 3'-diphosphate 5'-triphosphate + H2O → GTP + Diphosphate  (cytosol)
   Genes: WP_028893791.1

88. Hydroxymethylpyrimidine kinase (ATP), EC 2.7.1.49
   4-Amino-5-hydroxymethyl-2-methylpyrimidine + ATP → 4-Amino-2-methyl-5-phosphomethylpyrimidine + ADP + H+  (cytosol)
   Genes: WP_028893918.1

89. Isochorismate synthase, EC 5.4.4.2
   Chorismate ⇌ Isochorismate  (cytosol)

90. Lipoyl(octanoyl) transferase
   H+ + Octanoyl-ACP (n-C8:0ACP) → Acyl carrier protein + Octanoate (protein bound)  (cytosol)

91. 3-methyl-2-oxobutanoate hydroxymethyltransferase, EC 2.1.2.11
   3-Methyl-2-oxobutanoate + H2O + 5,10-Methylenetetrahydrofolate → 2-Dehydropantoate + 5,6,7,8-Tetrahydrofolate  (cytosol)
   Genes: WP_028895832.1

92. 2-dehydropantoate 2-reductase, EC 1.1.1.169
   2-Dehydropantoate + H+ + NADPH → NADP+ + (R)-Pantoate  (cytosol)
   Genes: WP_028895424.1

93. NAD diphosphatase, EC 3.6.1.9
   H2O + NAD+ → AMP + 2 H+ + NMN  (cytosol)
   Genes: WP_028894018.1 or WP_028895556.1

94. NAD kinase, EC 2.7.1.23
   ATP + NAD+ → ADP + H+ + NADP+  (cytosol)
   Genes: WP_051409103.1

95. NAD synthase (nh3), EC 6.3.1.5
   ATP + Deamino-NAD+ + Ammonium → AMP + H+ + NAD+ + Diphosphate  (cytosol)
   Genes: WP_038002344.1 or WP_084218984.1

96. Nicotinamidase, EC 3.5.1.19
   H2O + Nicotinamide → Nicotinate + Ammonium  (cytosol)
   Genes: WP_038002396.1 or WP_084218930.1

97. Phosphopantothenoylcysteine decarboxylase, EC 4.1.1.36
   N-((R)-4-Phosphopantothenoyl)-L-cysteine + H+ → CO2 + Pantetheine 4'-phosphate  (cytosol)
   Genes: WP_028894719.1

98. Pantetheine-phosphate adenylyltransferase, EC 2.7.7.3
   ATP + H+ + Pantetheine 4'-phosphate → Dephospho-CoA + Diphosphate  (cytosol)
   Genes: WP_028894716.1

99. Dephospho-CoA kinase, EC 2.7.1.24
   ATP + Dephospho-CoA → ADP + CoA + H+  (cytosol)
   Genes: WP_028895906.1

100. O-succinylbenzoate-CoA synthase, EC 4.2.1.113
   2-Succinyl-6-hydroxy-2,4-cyclohexadiene-1-carboxylate → H2O + O-Succinylbenzoate  (cytosol)

101. O-succinylbenzoate-CoA ligase, EC 6.2.1.26
   ATP + CoA + O-Succinylbenzoate → AMP + Diphosphate + O-Succinylbenzoyl-CoA  (cytosol)

102. Coproporphyrinogen oxidase (O2 required), EC 1.3.3.3
   Coproporphyrinogen III + 2 H+ + O2 → 2 CO2 + 2 H2O + Protoporphyrinogen IX  (cytosol)
   Genes: WP_028894406.1 or WP_051409273.1

103. Protoporphyrinogen oxidase (aerobic), EC 1.3.3.4
   1.5 O2 + Protoporphyrinogen IX → 3 H2O + Protoporphyrin  (cytosol)
   Genes: WP_051409408.1

104. Glutamate-1-semialdehyde aminotransferase, EC 5.4.3.8
   L-Glutamate 1-semialdehyde ⇌ 5-Amino-4-oxopentanoate  (cytosol)
   Genes: WP_028894977.1 or WP_038002503.1

105. Porphobilinogen synthase, EC 4.2.1.24
   2 5-Amino-4-oxopentanoate → H+ + 2 H2O + Porphobilinogen  (cytosol)
   Genes: WP_028893375.1 or WP_028893445.1

106. Hydroxymethylbilane synthase, EC 4.3.1.8
   H2O + 4 Porphobilinogen → Hydroxymethylbilane + 4 Ammonium  (cytosol)
   Genes: WP_028895108.1

107. Uroporphyrinogen-III synthase, EC 4.2.1.75
   Hydroxymethylbilane → H2O + Uroporphyrinogen III  (cytosol)
   Genes: WP_028894610.1

108. Uroporphyrinogen methyltransferase, EC 2.1.1.107
   2 S-Adenosyl-L-methionine + Uroporphyrinogen III → 2 S-Adenosyl-L-homocysteine + Dihydrosirohydrochlorin + H+  (cytosol)
   Genes: WP_028894610.1 or WP_051409187.1

109. Sirohydrochlorin dehydrogenase (NAD), EC 1.3.1.76
   Dihydrosirohydrochlorin + NAD+ → H+ + NADH + Sirohydrochlorin  (cytosol)
   Genes: WP_051409187.1

110. Uroporphyrinogen decarboxylase (uroporphyrinogen III), EC 4.1.1.37
   4 H+ + Uroporphyrinogen III → 4 CO2 + Coproporphyrinogen III  (cytosol)

111. Glutamyl-tRNA reductase, EC 1.2.1.70
   L-Glutamyl-tRNA(Glu) + H+ + NADPH → L-Glutamate 1-semialdehyde + NADP+ + TRNA (Glu)  (cytosol)
   Genes: WP_084219041.1

112. Glutamyl-tRNA synthetase, EC 6.1.1.24
   ATP + L-Glutamate + TRNA (Glu) → AMP + L-Glutamyl-tRNA(Glu) + Diphosphate  (cytosol)
   Genes: WP_028894086.1 or WP_028895786.1

Genes: WP_051409265.1, WP_051408979.1, WP_028893486.1, WP_051409047.1, WP_051409071.1, WP_028893917.1, WP_038002315.1, WP_028895834.1, WP_028893906.1, WP_028893555.1, WP_051408780.1, WP_051408830.1, WP_084218834.1, WP_028893806.1, WP_038003950.1, WP_051409168.1, WP_028893705.1, WP_051408884.1, WP_028893558.1, WP_028895590.1, WP_028894406.1, WP_051409273.1, WP_028894031.1, WP_028895299.1, WP_038002319.1, WP_051409070.1, WP_028893580.1, WP_028894438.1, WP_051409009.1, WP_028895248.1, WP_038002542.1, WP_028894714.1, WP_028893253.1, WP_028895906.1, WP_028895424.1, WP_028895825.1, WP_028894369.1, WP_028895408.1, WP_028895747.1, WP_051409240.1, WP_028894977.1, WP_038002503.1, WP_028894104.1, WP_028895594.1, WP_028893791.1, WP_084219041.1, WP_028894086.1, WP_028895786.1, WP_028894163.1, WP_028895838.1, WP_051409355.1, WP_028895108.1, WP_028893918.1, WP_051409102.1, WP_028893524.1, WP_051408853.1, WP_028893928.1, WP_028895312.1, WP_028895311.1, WP_038002289.1, WP_028893571.1, WP_028894087.1, WP_028894088.1, WP_028894586.1, WP_028895832.1, WP_028893560.1, WP_028894585.1, WP_028894018.1, WP_028895556.1, WP_051409103.1, WP_038002344.1, WP_084218984.1, WP_038002396.1, WP_084218930.1, WP_051408928.1, WP_028895417.1, WP_084218819.1, WP_028893397.1, WP_028895833.1, WP_028894041.1, WP_028894079.1, WP_028894039.1, WP_028894392.1, WP_028894302.1, WP_028893375.1, WP_028893445.1, WP_028894719.1, WP_051409408.1, WP_028894716.1, WP_051409369.1, WP_028894032.1, WP_028894030.1, WP_051409187.1, WP_028895043.1, WP_028895821.1, WP_084218922.1, WP_028893699.1, WP_028895826.1, WP_028894610.1